Lipoteichoic acid biosynthesis in Paucilactobacillus nenjiangensis

Class: Cell wall biogenesis. Proteins placed by automatic annotation (unreviewed entries).

Member: D-alanine--[D-alanyl-carrier protein] ligase (EC 6.2.1.54). Genes: dltA (F0161_04895, A0A5P1X178)
  holo-[D-alanyl-carrier protein] + D-alanine + ATP = D-alanyl-[D-alanyl-carrier protein] + AMP + diphosphate [RHEA:55132]
Other members. Genes: dltD (F0161_04910, A0A5P1X0B3), dltC (F0161_04905, A0A5P1X1I6), dltB (F0161_04900, A0A5P1X2Y5)
